Heme O biosynthesis in Paragemmobacter straminiformis

Class: Porphyrin-containing compound metabolism. Proteins placed by automatic annotation (unreviewed entries).

Sub-pathway: heme O from protoheme
Step 1 of 1: heme o synthase (EC 2.5.1.141). Genes: ctaB (H7F16_17940, A0A842IES7)
  heme b + (2E,6E)-farnesyl diphosphate + H2O = Fe(II)-heme o + diphosphate [RHEA:28070]
